LOC103831467 targets
Brassica rapa, PlantRegMap

Genes with the motif in their promoter (648):
LOC103855122, LOC103873193, LOC103830566, LOC103830398, LOC103866613, LOC103835828, LOC103829298, LOC103835516, LOC103843989, LOC103831210, LOC103847001, LOC103864134, LOC103845423, LOC103872772, LOC103842718, LOC103839145, LOC103828768, LOC103830369, LOC103861552, LOC103869921, LOC103866235, LOC103834012, LOC103869134, LOC103863305, LOC103828601,
LOC103855915, LOC103832111, LOC103860128, LOC103873576, LOC103833674, LOC103857258, LOC103829855, LOC103866785, LOC103862071, LOC103843910, LOC103843958, LOC103844687, LOC103862586, LOC103871141, LOC103859185, LOC103858132, LOC103835099, LOC103862470, LOC103829587, LOC103845666, LOC103845067, LOC103831265, LOC103829255, LOC103857214, LOC103833973,
LOC103831983, LOC103846131, LOC103831838, LOC103861907, LOC103843499, LOC103861692, LOC103853316, LOC103834366, LOC103870233, LOC103859440, LOC103828982, LOC103830395, LOC103874224, LOC103827745, LOC103849510, LOC103827898, LOC103848263, LOC103843704, LOC103841991, LOC103857152, LOC103841609, LOC103839127, LOC103857272, LOC103858904, LOC103857678,
LOC103860394, LOC103857089, LOC103869049, LOC103827504, LOC103857438, LOC103836377, LOC103851931, LOC103851636, LOC103839680, LOC103871483, LOC103850297, LOC103851535, LOC103872841, LOC103835189, LOC103834638, LOC103866618, TRNAA-AGC, LOC103860375, LOC103874295, LOC103866627, LOC103833498, TRNAW-CCA, LOC103839561, LOC103830346, LOC103839755,
LOC103870501, LOC103835882, TRNAF-GAA, LOC103853273, LOC103862108, LOC103850212, LOC103838810, LOC103847507, LOC103864889, LOC103870150, TRNAT-CGU, LOC103834407, LOC103849644, LOC103861842, LOC103834930, LOC103849397, LOC103872075, LOC103838148, LOC103840905, LOC103832396, LOC103874913, LOC103835944, LOC103854059, LOC103856591, LOC103873424,
LOC103850574, LOC103850251, LOC103857085, LOC103831027, LOC103845242, LOC103850970, LOC103853048, LOC103832822, LOC103861843, LOC103874826, LOC103861030, LOC103832640, LOC103854931, LOC103862702, LOC103829543, LOC103847531, LOC103855483, LOC103831851, LOC103866082, LOC103863108, LOC103852738, LOC103855472, LOC103827900, LOC103842898, LOC103829402,
LOC103842642, LOC103848863, LOC103872993, LOC103863382, LOC103857801, LOC103834003, LOC103863649, LOC103837613, LOC103841692, LOC103836795, LOC103837881, LOC103841369, LOC103866403, LOC103867733, LOC103845852, LOC103842087, LOC103837385, LOC103850262, LOC103829259, LOC103829041, LOC103863592, LOC103849701, LOC103834119, LOC103827507, LOC103849493,
LOC103838872, LOC103833913, LOC103866052, LOC103859699, LOC103863328, LOC103865634, LOC103874789, LOC103834308, LOC103874413, LOC103833085, LOC103835711, LOC103855302, LOC103875421, LOC103845691, LOC103829425, TRNAI-AAU, LOC103839823, LOC103842839, LOC103830999, LOC103828105, LOC103849072, LOC103874876, LOC103835582, LOC103840683, LOC103842651,
LOC103830412, LOC103829791, LOC103830260, LOC103863057, LOC103831102, LOC103835375, LOC103857806, LOC103837998, LOC103868162, LOC103857686, LOC103841635, LOC103860978, LOC103862440, LOC103843838, LOC103841594, LOC103867112, LOC103864947, LOC103837749, LOC103857402, LOC103839925, LOC103853966, LOC103844975, LOC103854055, LOC103834699, LOC103845415,
LOC103861578, LOC103870775, LOC103862320, LOC103863432, LOC103843233, LOC103849133, LOC103872338, LOC103853725, LOC103831226, LOC103868920, LOC103854085, LOC103842650, LOC103841351, LOC103849870, LOC103830360, LOC103856518, LOC103851339, LOC103854456, LOC103860683, LOC103841714, LOC103863684, LOC103867876, LOC103846484, LOC103848396, LOC103848820,
LOC103866241, LOC103869078, LOC103862458, LOC103849002, LOC103870721, LOC103837234, LOC103860577, LOC103832426, LOC103836782, LOC103864138, LOC103853065, LOC103853029, LOC103840691, LOC103870663, LOC103872813, LOC103859441, LOC103854369, LOC103875260, LOC103836025, LOC103851607, LOC103845424, LOC103864135, LOC103843039, LOC103874912, LOC103835598,
LOC103870062, LOC103837671, LOC103868374, LOC103862146, LOC103836202, LOC103865954, LOC103836251, LOC103831569, LOC103853046, LOC103857799, LOC103856657, LOC103870061, LOC103863015, TRNAD-GUC, LOC103831174, LOC103862826, LOC103838297, LOC103859769, LOC103874226, LOC103856287, LOC103829505, LOC103834910, LOC103860768, LOC103856808, LOC103866523,
LOC103870350, LOC103869111, LOC103870080, LOC103870895, LOC103857699, LOC103844863, LOC103833488, LOC103859299, LOC103868966, LOC103827988, LOC103836518, LOC103845015, LOC103868407, LOC103870261, LOC103863938, LOC103869937, LOC103834913, LOC103839392, LOC103849309, LOC103835003, LOC103845665, LOC103872791, LOC103833537, LOC103853873, LOC103831345,
LOC103859762, LOC103865176, LOC103846418, LOC103829082, LOC103839430, LOC103861110, LOC103875259, LOC103838804, LOC103847654, LOC103862816, LOC103873023, LOC103842398, LOC103860950, LOC103857033, LOC103841440, LOC103866458, LOC103872870, LOC103844010, LOC103838370, LOC103838254, LOC103871915, LOC103873938, LOC103869520, LOC103872238, TRNAR-CCU,
LOC103844188, LOC103855620, LOC103834099, TRNAP-UGG, LOC103845336, LOC103856308, LOC103831638, LOC103870546, LOC103860147, LOC103867203, LOC103855050, LOC103863837, LOC103851088, LOC103827651, LOC103861412, LOC103847266, LOC103839049, LOC103860767, LOC103854096, LOC103855106, LOC103872462, LOC103868900, LOC103857173, LOC103840441, LOC103844715,
LOC103875013, LOC103861492, LOC103872974, LOC103871513, LOC103842880, LOC103873428, LOC103845762, LOC103872306, LOC103835860, LOC103847677, LOC103851532, LOC103843275, LOC103833474, LOC103870485, LOC103835110, LOC103866486, LOC103859017, LOC103844219, LOC103838585, LOC103834098, LOC103850290, LOC103844513, LOC103828974, LOC103835868, LOC103833794,
LOC103874744, LOC103862413, LOC103869713, LOC103838147, LOC103869194, LOC103836873, TRNAS-GCU, LOC103835278, LOC103855610, LOC103837147, LOC103856533, LOC103841597, LOC103835029, LOC103849439, LOC103848030, LOC103844939, LOC103862057, LOC103853997, LOC103871511, LOC103832300, LOC103872977, LOC103865630, LOC103863744, LOC103860883, LOC103864110,
LOC103859186, LOC103852930, LOC103863950, LOC103844080, LOC103845875, LOC103851767, LOC103868931, LOC103837407, LOC103872980, LOC103857923, LOC103854806, LOC103863319, LOC103856176, LOC103841972, LOC103833139, TRNAG-GCC, LOC103840261, LOC103827769, LOC103865514, LOC103874499, LOC103837217, LOC103858129, LOC103839741, LOC103836678, LOC103843888,
LOC103828212, LOC103851228, LOC103865601, LOC103851322, LOC103833292, LOC103853582, LOC103854067, LOC103863295, LOC103865540, LOC103858025, LOC103838299, LOC103840052, LOC103828565, LOC103837155, LOC103841134, LOC103858673, LOC103834864, LOC103863399, LOC103874975, LOC103837672, LOC103842846, LOC103847017, LOC103843734, LOC103851992, LOC103833565,
LOC103839509, LOC103842426, LOC103860948, LOC103864105, LOC103866075, LOC103850678, LOC103870536, LOC103854750, LOC103868908, LOC103857002, LOC103839629, LOC103873363, LOC103862093, LOC103852159, LOC103862868, LOC103873877, LOC103860694, LOC103835827, LOC103851340, TRNAV-AAC, LOC103867010, LOC103843363, LOC103860804, LOC103846048, LOC103844386,
LOC103858535, LOC103847809, LOC103857800, LOC103847023, LOC103847142, LOC103836983, LOC103855466, LOC103847305, LOC103845867, LOC103840410, LOC103864119, LOC103860576, LOC103870163, LOC103860892, LOC103859569, LOC103871979, LOC103867379, LOC103832887, LOC103864060, LOC103849727, LOC103875452, LOC103844182, LOC103827554, LOC103850622, LOC103865824,
LOC103849038, LOC103832490, LOC103839020, LOC103844564, LOC103829075, LOC103831914, LOC103862015, LOC103843274, LOC103856708, LOC103855509, LOC103870645, LOC103840545, LOC103851478, LOC103863107, LOC103830561, LOC103849098, LOC103840824, LOC103871832, LOC103850865, LOC103849951, LOC103831258, LOC103855496, LOC103829473, LOC103853724, LOC103842806,
LOC103873055, LOC103837580, LOC103849332, LOC103861185, LOC103842899, LOC103843092, LOC103857168, LOC103839228, LOC103849832, LOC103834756, LOC103860448, LOC103862162, LOC103853359, LOC103862348, LOC103839908, LOC103874571, LOC103859842, LOC103842508, LOC103828830, LOC103835593, LOC103864417, LOC103863600, LOC103829132, LOC103845416, LOC103834444,
LOC103848020, LOC103837531, LOC103855217, LOC103854561, LOC103833592, LOC103869659, LOC103850996, LOC103833938, LOC103829376, LOC103861008, LOC103834437, LOC103854526, LOC103857012, LOC103853960, LOC103832723, LOC103870641, LOC103857808, LOC103868875, LOC103832389, LOC103834992, LOC103834418, LOC103851663, LOC103840252, LOC103836244, LOC103836205,
LOC103837839, LOC103828628, LOC103861200, LOC103851728, LOC103868378, LOC103852326, LOC103837856, LOC103839687, LOC103847054, LOC103861273, LOC103863512, LOC103854929, LOC103834653, LOC103842477, LOC103835800, LOC103834617, LOC103827833, LOC103872714, LOC103828269, LOC103843927, LOC103834277, LOC103835714, LOC103841543, LOC103871683, LOC103849674,
LOC103841377, LOC103847022, LOC103852674, LOC103853492, LOC103845544, LOC103838927, LOC103869135, LOC103867108, LOC103869356, LOC103832537, LOC103850061, LOC103855255, LOC103873937, LOC103850792, LOC103853530, LOC103857611, LOC103842837, LOC103864686, LOC103839131, LOC103864071, LOC103837336, LOC103861336, LOC103837679
